Methylglyoxal degradation in Novosphingobium sediminicola

Class: Secondary metabolite metabolism. Proteins placed by automatic annotation (unreviewed entries).

Sub-pathway: (R)-lactate from methylglyoxal
Step 2 of 2: hydroxyacylglutathione hydrolase (EC 3.1.2.6). Genes: gloB (GGR38_000070, A0A7W6G4F0)
  an S-(2-hydroxyacyl)glutathione + H2O = a 2-hydroxy carboxylate + glutathione + H(+) [RHEA:21864]
